Peptidoglycan recycling in Solimonas fluminis

Class: Cell wall biogenesis. Proteins placed by automatic annotation (unreviewed entries).

Member: anhydro-N-acetylmuramic acid kinase (EC 2.7.1.170). Genes: anmK (C3942_21525, A0A2S5TA36)
  1,6-anhydro-N-acetyl-beta-muramate + ATP + H2O = N-acetyl-D-muramate 6-phosphate + ADP + H(+) [RHEA:24952]
Member: UDP-N-acetylmuramate L-alanyl-gamma-D-glutamyl-meso-2,6-diaminoheptanedioate ligase (EC 6.3.2.45). Genes: mpl (C3942_03315, A0A2S5TLR9)
  UDP-N-acetyl-alpha-D-muramate + L-alanyl-gamma-D-glutamyl-meso-2,6-diaminopimelate + ATP = UDP-N-acetyl-alpha-D-muramoyl-L-alanyl-gamma-D-glutamyl-meso-2,6-diaminopimelate + ADP + phosphate + H(+) [RHEA:29563]
